Organism: Zea mays
Source: MapMan bin assignment (PLAZA 5.0)

Genes assigned to this bin (2):
- LOC100275360 (21.7 kDa class VI heat shock protein)
- LOC100278747 (21.7 kDa class VI heat shock protein)

MapMan bin: Protein homeostasis > protein quality control > smallHsp holdase chaperone activities > class-C-VI protein
Identifier: 19.1.8.6
Parent bin: Protein homeostasis > protein quality control > smallHsp holdase chaperone activities
